Hedgehog signaling pathway - fly - Agrilus planipennis (emerald ash borer)
KEGG pathway apln04341
Organism: Agrilus planipennis (emerald ash borer) (Eukaryotes > Animals > Insects > Coleoptera)
Derived from the reference map by orthology, which does not show that the pathway is active here.
Class: Environmental Information Processing > Signal transduction

[Interactions and regulation (reference wiring, genes placed by orthology)]
ptc inhibits smo.
108742888 [BOI] binds ptc.
Su(fu) binds 108743344 [CI].
108741731 [COS2] binds 108743344 [CI], fu, Pka-C1/108739259 [PKA], CkIalpha/gish/108736247 [CSNK1E] and 108740221 [GSK3B].
108740221 [GSK3B] activates 108743344 [CI] by phosphorylation.
CkIalpha/gish/108736247 [CSNK1E] activates 108743344 [CI] by phosphorylation.
Pka-C1/108739259 [PKA] activates 108743344 [CI] by phosphorylation.
Smurf activates ptc.
fu inhibits Su(fu).
fu activates 108741731 [COS2] and 108743344 [CI] by phosphorylation.
Su(fu) inhibits 108743344 [CI].
108741731 [COS2] binds smo.
CkIalpha/gish/108736247 [CSNK1E] activates smo by phosphorylation.
Pka-C1/108739259 [PKA] activates smo by phosphorylation.
Gprk2 activates smo by phosphorylation.
The complex of slmb + 108739595 [CUL1] + 108738467 [SKP1] + Roc1a ubiquitinates 108743344 [CI].
108743344 [CI] represses expression of rdx/108734750 [SPOP]/108736559 [SPOP], ptc, dpp and 108732397 [EN].
The complex of 108738722 [CUL3] + rdx/108734750 [SPOP]/108736559 [SPOP] ubiquitinates 108743344 [CI].
108743344 [CI] induces expression of rdx/108734750 [SPOP]/108736559 [SPOP], ptc, dpp and 108732397 [EN].

[Genes]
ptc (108733784): protein patched [K06225]
smo (108732594): protein smoothened [K06226]
108741731: kinesin-like protein costa [K06227]
fu (108743409): serine/threonine-protein kinase fused [K06228; EC 2.7.11.1]
Pka-C1 (108739084): cAMP-dependent protein kinase catalytic subunit [K04345; EC 2.7.11.11]
108739259: cAMP-dependent protein kinase catalytic subunit-like [K04345; EC 2.7.11.11]
CkIalpha (108745253): casein kinase I isoform X1 [K08957; EC 2.7.11.1]
gish (108735252): casein kinase I isoform X1 [K08958; EC 2.7.11.1]
108736247: casein kinase I isoform X1 [K08960; EC 2.7.11.1]
108740221: glycogen synthase kinase-3 beta isoform X1 [K03083; EC 2.7.11.26]
108743344: transcriptional activator cubitus interruptus isoform X1 [K16799]
Su(fu) (108741676): suppressor of fused homolog [K06229]
slmb (108733401): F-box/WD repeat-containing protein 1A [K03362]
108739595: cullin-1 [K03347]
108738467: S-phase kinase-associated protein 1 [K03094]
Roc1a (108733335): RING-box protein 1A [K03868; EC 2.3.2.32]
108734750: BTB/POZ domain-containing protein 2 [K10523]
rdx (108736325): protein roadkill [K10523]
108736559: TD and POZ domain-containing protein 5 isoform X1 [K10523]
dpp (108736677): protein decapentaplegic [K04662]
108732397: homeobox protein engrailed-2a-like [K09319]
rasp (108738748): protein-cysteine N-palmitoyltransferase Rasp isoform X1 [K24678; EC 2.3.1.-]
disp (108737334): protein dispatched isoform X1 [K24680]
108742888: interference hedgehog isoform X1 [K20245]
Smurf (108744129): E3 ubiquitin-protein ligase SMURF2 [K04678; EC 2.3.2.26]
Gprk2 (108745270): G protein-coupled receptor kinase 2 isoform X1 [K08291; EC 2.7.11.16]
108738722: cullin-3 isoform X1 [K03869]
